L-tyrosine biosynthesis in Microcella alkaliphila

Class: Amino-acid biosynthesis. Proteins placed by automatic annotation (unreviewed entries).

Sub-pathway: (4-hydroxyphenyl)pyruvate from prephenate (NAD(+) route)
Step 1 of 1: prephenate dehydrogenase (EC 1.3.1.12). Genes: EV140_0661 (A0A4Q7TTW0)
  prephenate + NAD(+) = 3-(4-hydroxyphenyl)pyruvate + CO2 + NADH [RHEA:13869]
